Malonyl-CoA biosynthesis in Aspergillus nomiae NRRL 13137

Class: Lipid metabolism. Proteins placed by automatic annotation (unreviewed entries).

Sub-pathway: malonyl-CoA from acetyl-CoA
Step 1 of 1: biotin carboxylase (EC 6.3.4.14); acetyl-CoA carboxylase (EC 6.4.1.2). Genes: ANOM_009472 (A0A0L1IW56)
  N(6)-biotinyl-L-lysyl-[protein] + hydrogencarbonate + ATP = N(6)-carboxybiotinyl-L-lysyl-[protein] + ADP + phosphate + H(+) [RHEA:13501]
  hydrogencarbonate + acetyl-CoA + ATP = malonyl-CoA + ADP + phosphate + H(+) [RHEA:11308]
